One subsystem of Lelliottia_amnigena_S32_bc32_testmultiplegenomes (TheMEMOLab/SalmonMicrobialGenomeAtlas_SMGA), a genome-scale metabolic model of Lelliottia amnigena: 16 reactions and 16 genes.

1. N-Acetylneuraminate lyase, EC 4.1.3.3
   N-acetylneuraminate => N-acetyl-D-mannosamine + Pyruvate  (cytosol)
   Genes: Lelliottia_amnigena_S32_bc32__testmultiplegenomes.RAST.CDS.3318

2. N-Acetyl-D-Mannosamine Kinase, EC 2.7.1.60
   N-acetyl-D-mannosamine + ATP => N-acetyl-D-mannosamine 6-phosphate(2-) + ADP + H+  (cytosol)
   Genes: Lelliottia_amnigena_S32_bc32__testmultiplegenomes.RAST.CDS.3320

3. N-acetylmannosamine 6-phosphate epimerase, EC 5.1.3.9
   N-acetyl-D-mannosamine 6-phosphate(2-) <=> N-acetyl-D-glucosamine 6-phosphate(2-)  (cytosol)
   Genes: Lelliottia_amnigena_S32_bc32__testmultiplegenomes.RAST.CDS.3919

4. N-Acetylglucosamine-6-Phosphate Deacetylase, EC 3.5.1.25
   N-acetyl-D-glucosamine 6-phosphate(2-) + H2O => Acetate + D-Glucosamine 6-phosphate  (cytosol)
   Genes: Lelliottia_amnigena_S32_bc32__testmultiplegenomes.RAST.CDS.1156

5. Glucosamine-6-Phosphate Deaminase, EC 3.5.99.6
   D-Glucosamine 6-phosphate + H2O => D-Fructose 6-phosphate + Ammonium  (cytosol)
   Genes: Lelliottia_amnigena_S32_bc32__testmultiplegenomes.RAST.CDS.1155

6. Glutamine-Fructose-6-Phosphate Transaminase, EC 2.6.1.16
   D-Fructose 6-phosphate + L-glutamine => D-Glucosamine 6-phosphate + L-glutamate  (cytosol)
   Genes: Lelliottia_amnigena_S32_bc32__testmultiplegenomes.RAST.CDS.2631

7. UDP-N-acetyl-D-glucosamine 2-epimerase (Hydrolysis), EC 3.2.1.183, 5.1.3.14, 5.1.3.7
   H2O + UDP-N-acetyl-alpha-D-glucosamine(2-) <=> N-acetyl-D-mannosamine + H+ + UDP  (cytosol)
   Genes: Lelliottia_amnigena_S32_bc32__testmultiplegenomes.RAST.CDS.2836

8. N-acetylgalactosamine-6-phosphate amidohydrolase
   N-Acetyl-D-galactosamine 6-phosphate + H2O => Acetate + D-galactosamine-6-phosphate  (cytosol)
   Genes: Lelliottia_amnigena_S32_bc32__testmultiplegenomes.RAST.CDS.1156

9. Galactosamine-6-phosphate deaminase
   D-galactosamine-6-phosphate + H2O => Ammonium + D-Tagatose 6-phosphate  (cytosol)
   Genes: Lelliottia_amnigena_S32_bc32__testmultiplegenomes.RAST.CDS.3414

10. Hexosaminidase, EC 3.2.1.52
   N,N-diacetylchitobiose + H2O <=> 2 N-acetyl-D-glucosamine  (cytosol)
   Genes: Lelliottia_amnigena_S32_bc32__testmultiplegenomes.RAST.CDS.639 or Lelliottia_amnigena_S32_bc32__testmultiplegenomes.RAST.CDS.2024

11. N-Acetylglucosamine Kinase, EC 2.7.1.59
   N-acetyl-D-glucosamine + ATP => N-acetyl-D-glucosamine 6-phosphate(2-) + ADP + H+  (cytosol)
   Genes: Lelliottia_amnigena_S32_bc32__testmultiplegenomes.RAST.CDS.624

12. UDP-N-Acetylglucosamine Diphosphorylase, EC 2.7.7.23
   N-Acetyl-D-glucosamine 1-phosphate + H+ + UTP => Diphosphate + UDP-N-acetyl-alpha-D-glucosamine(2-)  (cytosol)
   Genes: Lelliottia_amnigena_S32_bc32__testmultiplegenomes.RAST.CDS.2632 and Lelliottia_amnigena_S32_bc32__testmultiplegenomes.RAST.CDS.2632

13. UDP-N-acetylglucosamine 2-epimerase, EC 5.1.3.14
   UDP-N-acetyl-alpha-D-glucosamine(2-) <=> UDP-N-acetyl-D-mannosamine  (cytosol)
   Genes: Lelliottia_amnigena_S32_bc32__testmultiplegenomes.RAST.CDS.2836

14. UDP-N-acetyl-D-mannosamine oxidoreductase, EC 1.1.1.336
   H2O + 2 NAD+ + UDP-N-acetyl-D-mannosamine => 3 H+ + 2 NADH + UDP-N-acetyl-D-mannosaminouronate  (cytosol)
   Genes: Lelliottia_amnigena_S32_bc32__testmultiplegenomes.RAST.CDS.2837

15. UDP-N-acetylglucosamine acyltransferase, EC 2.3.1.129
   (R)-3-Hydroxytetradecanoyl-[acyl-carrier protein] + UDP-N-acetyl-alpha-D-glucosamine(2-) <=> acyl carrier protein + UDP-3-O-(3-hydroxytetradecanoyl)-N-acetylglucosamine  (cytosol)
   Genes: Lelliottia_amnigena_S32_bc32__testmultiplegenomes.RAST.CDS.1653 or Lelliottia_amnigena_S32_bc32__testmultiplegenomes.RAST.CDS.654

16. UDP-N-acetylglucosamine 1-carboxyvinyltransferase (EC 2.5.1.7)
   Phosphoenolpyruvate + UDP-N-acetyl-alpha-D-glucosamine(2-) <=> phosphate + UDP-N-acetyl-3-O-(1-carboxyvinyl)-D-glucosamine  (cytosol)
   Genes: Lelliottia_amnigena_S32_bc32__testmultiplegenomes.RAST.CDS.3361

Genes: Lelliottia_amnigena_S32_bc32__testmultiplegenomes.RAST.CDS.624, Lelliottia_amnigena_S32_bc32__testmultiplegenomes.RAST.CDS.3318, Lelliottia_amnigena_S32_bc32__testmultiplegenomes.RAST.CDS.1156, Lelliottia_amnigena_S32_bc32__testmultiplegenomes.RAST.CDS.639, Lelliottia_amnigena_S32_bc32__testmultiplegenomes.RAST.CDS.2024, Lelliottia_amnigena_S32_bc32__testmultiplegenomes.RAST.CDS.3919, Lelliottia_amnigena_S32_bc32__testmultiplegenomes.RAST.CDS.3320, Lelliottia_amnigena_S32_bc32__testmultiplegenomes.RAST.CDS.1155, Lelliottia_amnigena_S32_bc32__testmultiplegenomes.RAST.CDS.3414, Lelliottia_amnigena_S32_bc32__testmultiplegenomes.RAST.CDS.2631, Lelliottia_amnigena_S32_bc32__testmultiplegenomes.RAST.CDS.2837, Lelliottia_amnigena_S32_bc32__testmultiplegenomes.RAST.CDS.2836, Lelliottia_amnigena_S32_bc32__testmultiplegenomes.RAST.CDS.1653, Lelliottia_amnigena_S32_bc32__testmultiplegenomes.RAST.CDS.654, Lelliottia_amnigena_S32_bc32__testmultiplegenomes.RAST.CDS.3361, Lelliottia_amnigena_S32_bc32__testmultiplegenomes.RAST.CDS.2632

Subsystem: Aminosugar metabolism